Pathway: beta-Alanine metabolism - Novosphingobium aromaticivorans
KEGG pathway nar00410
Organism: Novosphingobium aromaticivorans (Prokaryotes > Bacteria > Alphaproteobacteria > Novosphingobium)
Genes are placed on KEGG's reference pathway by orthology. The organism may not use every step.
Class: Metabolism > Metabolism of other amino acids

Reactions
Propenoyl-CoA <=> 3-Hydroxypropionyl-CoA. 3-Hydroxypropionyl-CoA <=> Propenoyl-CoA + H2O (R03045, EC 4.2.1.17). Catalysed by enoyl-CoA hydratase: Saro_0860.
3-Oxopropanoate => Acetyl-CoA. 3-Oxopropanoate + CoA + NAD+ <=> Acetyl-CoA + CO2 + NADH + H+ (R00705, EC 1.2.1.18, 1.2.1.27). Catalysed by malonate-semialdehyde dehydrogenase (acetylating) / methylmalonate-semialdehyde dehydrogenase: Saro_0855.
3-Oxopropanoate => Acetyl-CoA. 3-Oxopropanoate + CoA + NADP+ <=> Acetyl-CoA + CO2 + NADPH + H+ (R00706, EC 1.2.1.18). Catalysed by malonate-semialdehyde dehydrogenase (acetylating) / methylmalonate-semialdehyde dehydrogenase: Saro_0855.
beta-Alanine <=> 3-Oxopropanoate. beta-Alanine + 2-Oxoglutarate <=> 3-Oxopropanoate + L-Glutamate (R00908, EC 2.6.1.19). Catalysed by 4-aminobutyrate aminotransferase / (S)-3-amino-2-methylpropionate transaminase / 5-aminovalerate transaminase: Saro_2602.
beta-Alanine => Pantothenate. ATP + (R)-Pantoate + beta-Alanine <=> AMP + Diphosphate + Pantothenate (R02473, EC 6.3.2.1). Catalysed by pantoate--beta-alanine ligase: Saro_3319.
3-Aminopropanal => beta-Alanine. 3-Aminopropanal + NAD+ + H2O <=> beta-Alanine + NADH + H+ (R00904, EC 1.2.1.3). Catalysed by aldehyde dehydrogenase (NAD+): Saro_1197, Saro_1104, Saro_2938, Saro_3700, Saro_2599, Saro_2801.
4-Aminobutyraldehyde => 4-Aminobutanoate. 4-Aminobutyraldehyde + NAD+ + H2O <=> 4-Aminobutanoate + NADH + H+ (R02549, EC 1.2.1.3). Catalysed by aldehyde dehydrogenase (NAD+): Saro_1197, Saro_1104, Saro_2938, Saro_3700, Saro_2599, Saro_2801.
